Organism: Lachnellula subtilissima. Proteins placed by automatic annotation (unreviewed entries).

Sub-pathway: glutathione from L-cysteine and L-glutamate
Step 1 of 2: glutamate--cysteine ligase (EC 6.3.2.2). Genes: gcs-1 (LSUB1_G001457, A0A8H8RYW8)
  L-cysteine + L-glutamate + ATP = gamma-L-glutamyl-L-cysteine + ADP + phosphate + H(+) [RHEA:13285]
Step 2 of 2: glutathione synthase (EC 6.3.2.3). Genes: gsa1_1 (LSUB1_G007449, A0A8H8RDC1), gsa1_0 (LSUB1_G004706, A0A8H8U610)
  gamma-L-glutamyl-L-cysteine + glycine + ATP = glutathione + ADP + phosphate + H(+) [RHEA:13557]

Not placed at a step:
Other members. Genes: LSUB1_G008293 (A0A8H8U2T0)

Pathway: glutathione biosynthesis (sulfur metabolism) in Lachnellula subtilissima.
